Regulon: AA8G00054 targets
Species: Aethionema arabicum
Database: PlantRegMap
Method: promoter motif matches that lie in conserved elements or pass the FunTFBS conservation filter

Targets with a functional binding site (FunTFBS) (44):
AA93G00231, AA18G00230, AA54G00403, AA15G00025, AA26G00089, AA30G00322, AA31G00646, AA17G00021, AA10G00196, AA3G00036, AA1312G00001, AA232G00006, AA102G00009, AA13G00042, AA39G00683, AA4G00079, AA32G00617, AA56G00002, AA3G00046, AA102G00069, AA4G00338, AA32G00526, AA33G00281, AA12G00108, AA57G00393,
AA20G00038, AA4G00271, AA39G00629, AA21G00283, AA10G00364, AA93G00070, AA81G00024, AA31G00053, AA102G00056, AA44G00141, AA60G00108, AA87G00010, AA4G00130, AA102G00294, AA57G00138, AA26G00073, AA21G00020, AA32G00281, AA12G00135

Targets with a motif in a conserved element (155):
AA31G00022, AA60G00178, AA17G00005, AA32G00733, AA39G00575, AA54G00154, AA39G00457, AA8G00118, AA54G00347, AA5G00190, AA5G00132, AA31G00847, AA57G00226, AA27G00062, AA30G00065, AA87G00156, AA54G00198, AA19G00177, AA65G00212, AA32G01021, AA17G00048, AA9G00011, AA44G00608, AA26G00735, AA49G00045,
AA17G00051, AA112G00005, AA30G00337, AA6G00066, AA46G00032, AA32G01034, AA39G00449, AA43G00015, AA40G00614, AA4G00339, AA8G00130, AA2G00098, AA12G00050, AA40G00536, AA54G00045, AA15G00083, AA8G00146, AA93G00126, AA19G00125, AA32G00022, AA4G00284, AA41G00016, AA132G00003, AA53G00672, AA10G00135,
AA17G00023, AA10G00006, AA26G00066, AA53G01429, AA38G00105, AA30G00079, AA15G00159, AA32G00033, AA92G00013, AA57G00454, AA21G00009, AA8G00053, AA60G00159, AA33G00352, AA21G00390, AA17G00049, AA3G00018, AA87G00135, AA40G00469, AA32G00572, AA36G00051, AA17G00047, AA53G00706, AA19G00371, AA39G00811,
AA54G00039, AA10G00417, AA579G00001, AA131G00056, AA26G00370, AA30G00150, AA29G00195, AA3G00085, AA46G00135, AA61G00514, AA32G00331, AA546G00002, AA39G00070, AA18G00202, AA6G00275, AA969G00001, AA33G00259, AA39G00610, AA40G00045, AA53G00887, AA26G00277, AA3G00251, AA32G01200, AA33G00042, AA12G00219,
AA13G00044, AA8G00072, AA57G00188, AA61G00386, AA122G00004, AA32G01030, AA21G00114, AA40G00040, AA40G00644, AA13G00098, AA32G00885, AA10G00444, AA32G00289, AA245G00010, AA6G00274, AA53G00817, AA31G00760, AA32G00845, AA93G00125, AA32G00603, AA53G01034, AA39G00409, AA9G00071, AA65G00056, AA87G00025,
AA31G00472, AA18G00216, AA17G00044, AA30G00056, AA10G00453, AA8G00119, AA43G00087, AA38G00011, AA124G00017, AA75G00045, AA2G00206, AA118G00045, AA87G00210, AA87G00252, AA53G00588, AA53G01202, AA32G00907, AA54G00088, AA53G00465, AA17G00142, AA46G00070, AA53G01204, AA37G00029, AA47G00012, AA43G00088,
AA37G00097, AA53G01405, AA338G00002, AA38G00052, AA32G00482
